Reactions with no subsystem in Mycobacterium sinense JDM601
Subsystem of EMBL GEMs Mycobacterium sinense JDM601, a genome-scale metabolic model of Mycobacterium sinense JDM601. It holds 16 reactions and 12 genes.

1. 4 carboxymuconolactone decarboxylase, EC 4.1.1.44
   4-Carboxymuconolactone => CO2 + H+ + 5-Oxo-4,5-dihydrofuran-2-acetate  (cytosol)
   Genes: WP_013830522.1

2. 3 hydroxyacyl CoA dehydratase  3 hydroxydodecanoyl CoA
   (S)-3-Hydroxydodecanoyl-CoA <=> H2O + Trans Dodec 2 enoyl CoA  (cytosol)
   Genes: WP_013830352.1 or WP_013830574.1

3. Acetohydroxy acid isomeroreductase, EC 1.1.1.86
   (S)-2-Acetolactate + H+ + NADPH => (R)-2,3-Dihydroxy-3-methylbutanoate + NADP+  (cytosol)
   Genes: WP_013829649.1

4. 3-ketoacyl-CoA thiolase, EC 2.3.1.9
   3-Oxohexanoyl-CoA + CoA => Acetyl-CoA + Butanoyl-CoA  (cytosol)
   Genes: WP_013828059.1 or WP_041317092.1 or WP_081465616.1

5. 3-ketoacyl-CoA thiolase, EC 2.3.1.9
   3-Oxooctanoyl-CoA + CoA => Acetyl-CoA + Hexanoyl-CoA (n-C6:0CoA)  (cytosol)
   Genes: WP_013828059.1 or WP_041317092.1 or WP_081465616.1

6. 3-ketoacyl-CoA thiolase, EC 2.3.1.9
   3-Oxodecanoyl-CoA + CoA => Acetyl-CoA + Octanoyl-CoA (n-C8:0CoA)  (cytosol)
   Genes: WP_013828059.1 or WP_041317092.1 or WP_081465616.1

7. 3-ketoacyl-CoA thiolase, EC 2.3.1.9
   3-Oxododecanoyl-CoA + CoA => Acetyl-CoA + Decanoyl-CoA (n-C10:0CoA)  (cytosol)
   Genes: WP_013828059.1 or WP_041317092.1 or WP_081465616.1

8. 3-ketoacyl-CoA thiolase, EC 2.3.1.9
   3-Oxotetradecanoyl-CoA + CoA => Acetyl-CoA + Dodecanoyl-CoA (n-C12:0CoA)  (cytosol)
   Genes: WP_013828059.1 or WP_041317092.1 or WP_081465616.1

9. 3-ketoacyl-CoA thiolase, EC 2.3.1.9
   3-Oxohexadecanoyl-CoA + CoA => Acetyl-CoA + Tetradecanoyl-CoA (n-C14:0CoA)  (cytosol)
   Genes: WP_013828059.1 or WP_041317092.1 or WP_081465616.1

10. Nicotinate phosphoribosyltransferase
   Nicotinate D-ribonucleotide + Diphosphate <=> H+ + Nicotinate + 5-Phospho-alpha-D-ribose 1-diphosphate  (cytosol)
   Genes: WP_013828274.1

11. OP4ENH3, EC 4.2.1.80
   H2O + 2-Oxopent-4-enoate => 4-Hydroxy-2-oxopentanoate  (cytosol)
   Genes: WP_013830606.1

12. Phosphoglycerate mutase, EC 5.4.2.12
   3-Phospho-D-glycerate <=> D-Glycerate 2-phosphate  (cytosol)
   Genes: WP_013828602.1

13. PPGKr, EC 3.1.3.9
   D-Glucose 6-phosphate + H2O => D-Glucose + Phosphate  (cytosol)
   Genes: WP_013829373.1

14. SCYSSL
   2 Reduced glutathione + S-Sulfo-L-cysteine <=> L-Cysteine + Oxidized glutathione + H+ + Sulfite  (cytosol)

15. Cysteine lyase (nadph)
   L-Cysteine + H+ + NADPH => L-Alanine + Hydrogen sulfide + NADP+  (cytosol)
   Genes: WP_041319050.1

16. Biomass reaction
   0.000215957 10-Formyltetrahydrofolate + 0.497466 L-Alanine + 0.000215957 S-Adenosyl-L-methionine + 0.286451 L-Arginine + 0.233442 L-Asparagine + 0.233442 L-Aspartate + 52.4155 ATP + 0.00504062 Calcium + 0.00504062 Chloride + 0.000557809 CoA + 9.68419e-05 Co2+ + 0.129292 CTP + 0.000686609 Cu2+ + 0.0886878 L-Cysteine + 0.0253397 DATP + 0.0261638 DCTP + 0.0261638 DGTP + 0.0253397 DTTP + 0.000215957 FAD + 0.00650293 Fe2+ + 0.00756142 Fe3+ + 0.254849 L-Glutamine + 0.254849 L-Glutamate + 0.59329 Glycine + 0.208303 GTP + 47.0666 H2O + 0.0917461 L-Histidine + 0.281354 L-Isoleucine + 0.189029 Potassium + 0.436303 L-Leucine + 0.332324 L-Lysine + 0.148832 L-Methionine + 0.00840103 Magnesium + 0.000215957 5,10-Methylenetetrahydrofolate + 0.000669178 Mn2+ + 9.68419e-05 Menaquinol 8 + 0.00177318 NAD+ + 0.000432883 NADP+ + 0.179414 L-Phenylalanine + 0.214074 L-Proline + 0.000215957 Pyridoxal 5'-phosphate + 0.000215957 Riboflavin + 0.208977 L-Serine + 0.004201 Sulfate + 0.000215957 5,6,7,8-Tetrahydrofolate + 0.000215957 Thiamine diphosphate + 0.245675 L-Threonine + 0.0550478 L-Tryptophan + 0.133541 L-Tyrosine + 0.0968419 Undecaprenyl-diphospho-N-acetylmuramoyl-(N-acetylglucosamine)-L-ala-D-glu-meso-2,6-diaminopimeloyl-D-ala-D-ala + 0.139553 UTP + 0.409798 L-Valine + 0.000330231 Zinc => 52.2462 ADP + 52.2462 H+ + 52.242 Phosphate + 0.749462 Diphosphate  (cytosol)

Genes: WP_013830522.1, WP_041319050.1, WP_013830352.1, WP_013830574.1, WP_013829649.1, WP_013828059.1, WP_041317092.1, WP_081465616.1, WP_013828274.1, WP_013830606.1, WP_013828602.1, WP_013829373.1